EMBL GEMs Mycoplasma iowae 695: Transport, Outer Membrane Porin
Organism: Mycoplasma iowae 695
11 reactions.
The model file names no subsystems; reactions are grouped by the subsystem or pathway that their identifiers have in BiGG, VMH, KEGG or MetaCyc, so a group may be only a fragment of its pathway.

1. LalaDgluMdapDala (pentapeptide) transport via diffusion (extracellular to periplasm) (4PEPTtex)
   L-alanine-D-glutamate-meso-2,6-diaminoheptanedioate-D-alanine [extracellular space] ⇌ L-alanine-D-glutamate-meso-2,6-diaminoheptanedioate-D-alanine [periplasm]

2. Aminoimidazole riboside transport via diffusion extracellular to periplasm (AIRStex)
   Aminoimidazole-riboside [extracellular space] ⇌ Aminoimidazole-riboside [periplasm]

3. D-alanyl-D-alanine (DalaDala) transport via diffusion (extracellular to periplasm) (ALAALAtex)
   D-Alanyl-D-alanine [extracellular space] ⇌ D-Alanyl-D-alanine [periplasm]

4. Iron (II) transport via diffusion (extracellular to periplasm) (FE2tex)
   Fe2+ [extracellular space] ⇌ Fe2+ [periplasm]

5. Iron (III) transport via diffusion (extracellular to periplasm) (FE3tex)
   Fe3+ [extracellular space] ⇌ Fe3+ [periplasm]

6. Fumarate transport via diffusion (extracellular to periplasm) (FUMtex)
   Fumarate [extracellular space] ⇌ Fumarate [periplasm]

7. H2O transport via diffusion (extracellular to periplasm) (H2Otex)
   H2O [extracellular space] ⇌ H2O [periplasm]
   Genes: none (spontaneous)

8. L-histidine transport via diffusion (extracellular to periplasm) (HIStex)
   L-Histidine [extracellular space] ⇌ L-Histidine [periplasm]

9. Potassium transport via diffusion (extracellular to periplasm) (Ktex)
   Potassium [extracellular space] ⇌ Potassium [periplasm]

10. Ammonia transport via diffusion (extracellular to periplasm) (NH4tex)
   Ammonium [extracellular space] ⇌ Ammonium [periplasm]
   Genes: none (spontaneous)

11. Ribose transport via diffusion (extracellular to periplasm) (RIBtex)
   D-Ribose [extracellular space] ⇌ D-Ribose [periplasm]